Pyruvate fermentation to lactate in Macrococcus bovicus

Class: Fermentation. Proteins placed by automatic annotation (unreviewed entries).

Sub-pathway: (S)-lactate from pyruvate
Step 1 of 1: L-lactate dehydrogenase (EC 1.1.1.27). Genes: ldh (ERX55_06195, A0A4R6BZL2)
  (S)-lactate + NAD(+) = pyruvate + NADH + H(+) [RHEA:23444]
